Pectin metabolism in Setaria italica

Organism: Setaria italica. PlantSEED functional roles with their genes and reactions; genes were assigned by protein similarity to curated Arabidopsis enzymes.

Polygalacturonate 4-alpha-galacturonosyltransferase (EC 2.4.1.43)
  genes: Si034649m, Si029187m, Si021466m, Si009553m, Si026080m, Si021715m, Si034955m, Si026393m, Si007854m, Si013390m, Si029152m, Si015690m, Si029123m, Si034827m, Si020048m, Si006285m, Si016867m, Si009595m
  UDP => UDPgalacturonate
Polygalacturonase (EC 3.2.1.15)
  genes: Si009969m, Si038799m, Si032233m, Si039483m, Si003853m, Si031920m, Si038685m, Si032719m, Si035806m
  H2O <=> 1-4-alpha-D-galacturonosyl
Pectinesterase (EC 3.1.1.11)
  genes: Si012719m, Si030204m, Si029287m, Si004722m, Si026174m, Si019555m, Si004149m, Si036641m, Si039580m
  H2O + Methylesterified-homogalacturonan <=> H+ + Methanol + 1-4-alpha-D-galacturonosyl

Class: Cell wall

MetaCyc pathways covered: homogalacturonan biosynthesis; xylogalacturonan biosynthesis